Alanine, aspartate and glutamate metabolism in Saccharomyces cerevisiae S288C
Subsystem of mitoYeastGEM (mitoYeast-GEM), a genome-scale metabolic model of Saccharomyces cerevisiae S288C. It holds 30 reactions and 26 genes.

1. 1-pyrroline-5-carboxylate dehydrogenase, EC 1.2.1.88
   1-pyrroline-5-carboxylate + 2 H2O + NAD <-> H+ + L-glutamate + NADH  (mitochondrion)
   Genes: PUT2 [YHR037W]

2. aspartate transaminase, EC 2.6.1.1
   L-glutamate + oxaloacetate -> 2-oxoglutarate + L-aspartate  (mitochondrion)
   Genes: AAT1 [YKL106W]

3. L-alanine transaminase, EC 2.6.1.2
   2-oxoglutarate + L-alanine <-> L-glutamate + pyruvate  (mitochondrion)
   Genes: ALT1 [YLR089C]

4. L-erythro-4-hydroxyglutamate:2-oxoglutarate aminotransferase, EC 2.6.1.1
   2-oxoglutarate + erythro-4-hydroxy-L-glutamic acid -> 4-hydroxy-2-oxoglutarate + L-glutamate  (mitochondrion)
   Genes: AAT1 [YKL106W]

5. adenylosuccinate lyase (AICAR), EC 4.3.2.2
   5'-phosphoribosyl-4-(N-succinocarboxamide)-5-aminoimidazole -> AICAR + fumarate  (cytoplasm)
   Genes: ADE13 [YLR359W]

6. adenylosuccinate lyase, EC 4.3.2.2
   adenylo-succinate <-> AMP + fumarate  (cytoplasm)
   Genes: ADE13 [YLR359W]

7. argininosuccinate lyase, EC 4.3.2.1
   (N(omega)-L-arginino)succinic acid <-> fumarate + L-arginine  (cytoplasm)
   Genes: ARG4 [YHR018C]

8. alanine glyoxylate aminotransferase, EC 2.6.1.44
   glyoxylate + L-alanine -> L-glycine + pyruvate  (cytoplasm)
   Genes: AGX1 [YFL030W]

9. L-1-pyrroline-3-hydroxy-5-carboxylate dehydrogenase, EC 1.2.1.88
   1-pyrroline-3-hydroxy-5-carboxylic acid + 2 H2O + NAD <-> erythro-4-hydroxy-L-glutamic acid + H+ + NADH  (mitochondrion)
   Genes: PUT2 [YHR037W]

10. L-4-hydroxyglutamate semialdehyde dehydrogenase, EC 1.2.1.88
   H2O + L-4-hydroxyglutamic semialdehyde + NAD <-> erythro-4-hydroxy-L-glutamic acid + 2 H+ + NADH  (mitochondrion)
   Genes: PUT2 [YHR037W]

11. 4-aminobutyrate transaminase, EC 2.6.1.19
   2-oxoglutarate + gamma-aminobutyrate -> L-glutamate + succinic semialdehyde  (cytoplasm)
   Genes: UGA1 [YGR019W]

12. aspartate transaminase, EC 2.6.1.1
   2-oxoglutarate + L-aspartate <-> L-glutamate + oxaloacetate  (cytoplasm)
   Genes: AAT2 [YLR027C]

13. glutamate decarboxylase, EC 4.1.1.15
   H+ + L-glutamate -> carbon dioxide + gamma-aminobutyrate  (cytoplasm)
   Genes: GAD1 [YMR250W]

14. glutamate dehydrogenase (NAD), EC 1.4.1.2
   H2O + L-glutamate + NAD -> 2-oxoglutarate + ammonium + H+ + NADH  (cytoplasm)
   Genes: GDH2 [YDL215C]

15. glutamate dehydrogenase (NADP), EC 1.4.1.4
   2-oxoglutarate + ammonium + H+ + NADPH -> H2O + L-glutamate + NADP(+)  (cytoplasm)
   Genes: GDH3 [YAL062W] or GDH1 [YOR375C]

16. glutamine synthetase, EC 6.3.1.2
   ammonium + ATP + L-glutamate -> ADP + H+ + L-glutamine + phosphate  (cytoplasm)
   Genes: GLN1 [YPR035W]

17. asparagine synthase (glutamine-hydrolysing), EC 6.3.5.4
   ATP + H2O + L-aspartate + L-glutamine -> AMP + diphosphate + H+ + L-asparagine + L-glutamate  (cytoplasm)
   Genes: ASN2 [YGR124W] or ASN1 [YPR145W]

18. L-asparaginase, EC 3.5.1.1
   H2O + L-asparagine -> ammonium + L-aspartate  (cytoplasm)
   Genes: ASP1 [YDR321W]

19. adenylosuccinate synthase, EC 6.3.4.4
   GTP + IMP + L-aspartate -> adenylo-succinate + GDP + 2 H+ + phosphate  (cytoplasm)
   Genes: ADE12 [YNL220W]

20. argininosuccinate synthase, EC 6.3.4.5
   ATP + L-aspartate + L-citrulline <-> (N(omega)-L-arginino)succinic acid + AMP + diphosphate + H+  (cytoplasm)
   Genes: ARG1 [YOL058W]

21. aspartate carbamoyltransferase, EC 2.1.3.2, 6.3.5.5
   carbamoyl phosphate + L-aspartate -> H+ + N-carbamoyl-L-aspartate + phosphate  (cytoplasm)
   Genes: URA2 [YJL130C]

22. carbamoyl-phosphate synthase (glutamine-hydrolysing), EC 2.1.3.2, 6.3.5.5
   2 ATP + bicarbonate + H2O + L-glutamine -> 2 ADP + carbamoyl phosphate + 2 H+ + L-glutamate + phosphate  (cytoplasm)
   Genes: URA2 [YJL130C] and CPA2 [YJR109C] and CPA1 [YOR303W]

23. glutamate synthase (NADH2), EC 1.4.1.14
   2-oxoglutarate + H+ + L-glutamine + NADH -> 2 L-glutamate + NAD  (cytoplasm)
   Genes: GLT1 [YDL171C]

24. glutamine-fructose-6-phosphate transaminase, EC 2.6.1.16
   D-fructose 6-phosphate + L-glutamine -> alpha-D-glucosamine 6-phosphate + L-glutamate  (cytoplasm)
   Genes: YMR084W or GFA1 [YKL104C]

25. phosphoribosylpyrophosphate amidotransferase, EC 2.4.2.14
   H2O + L-glutamine + PRPP -> 5-phosphoribosylamine + diphosphate + L-glutamate  (cytoplasm)
   Genes: ADE4 [YMR300C]

26. succinate-semialdehyde dehydrogenase (NADP), EC 1.2.1.16
   H2O + NADP(+) + succinic semialdehyde -> 2 H+ + NADPH + succinate  (cytoplasm)
   Genes: UGA2 [YBR006W]

27. L-erythro-4-hydroxyglutamate:2-oxoglutarate aminotransferase, EC 2.6.1.1
   2-oxoglutarate + erythro-4-hydroxy-L-glutamic acid -> 4-hydroxy-2-oxoglutarate + L-glutamate  (cytoplasm)
   Genes: AAT2 [YLR027C]

28. aspartate transaminase, EC 2.6.1.1
   2-oxoglutarate + L-aspartate <-> L-glutamate + oxaloacetate  (peroxisome)
   Genes: AAT2 [YLR027C]

29. tyrosine transaminase, EC 2.6.1.1
   3-(4-hydroxyphenyl)pyruvate + L-glutamate -> 2-oxoglutarate + L-tyrosine  (peroxisome)
   Genes: AAT2 [YLR027C]

30. L-erythro-4-hydroxyglutamate:2-oxoglutarate aminotransferase, EC 2.6.1.1
   2-oxoglutarate + erythro-4-hydroxy-L-glutamic acid -> 4-hydroxy-2-oxoglutarate + L-glutamate  (peroxisome)
   Genes: AAT2 [YLR027C]